Carnitine biosynthesis in Phytophthora nicotianae P1569

Class: Amine and polyamine biosynthesis. Proteins placed by automatic annotation (unreviewed entries).

Member: trimethyllysine dioxygenase (EC 1.14.11.8). Genes: F443_08855 (V9F8S3)
  N(6),N(6),N(6)-trimethyl-L-lysine + 2-oxoglutarate + O2 = (3S)-3-hydroxy-N(6),N(6),N(6)-trimethyl-L-lysine + succinate + CO2 [RHEA:14181]
